A KEGG organism pathway
Organism: Buttiauxella sp. 3AFRM03 (Prokaryotes > Bacteria > Enterobacteria > Buttiauxella)
Derived from the reference map by orthology, which does not show that the pathway is active here.

[Genes]
* tolC (D8682_12015): outer membrane channel protein TolC [K12340]
* secD (D8682_10505): protein translocase subunit SecD [K03072]
* secF (D8682_10500): protein translocase subunit SecF [K03074]
* secE (D8682_14340): preprotein translocase subunit SecE [K03073]
* secG (D8682_18140): preprotein translocase subunit SecG [K03075]
* secY (D8682_17470): preprotein translocase subunit SecY [K03076]
* yajC (D8682_10510): preprotein translocase subunit YajC [K03210]
* yidC (D8682_15640): membrane protein insertase YidC [K03217]
* secA (D8682_11485): preprotein translocase subunit SecA [K03070; EC 7.4.2.8]
* secM (D8682_11490): secA regulator SecM [K13301]
* ftsY (D8682_16180): signal recognition particle-docking protein FtsY [K03110]
* secB (D8682_15090): protein-export chaperone SecB [K03071]
* D8682_21095: signal recognition particle protein [K03106; EC 3.6.5.4]
* tatA (D8682_14480): Sec-independent protein translocase subunit TatA [K03116]
* tatB (D8682_14475): Sec-independent protein translocase subunit TatB [K03117]
* tatC (D8682_14470): Sec-independent protein translocase subunit TatC [K03118]
* tatE (D8682_09280): twin-arginine translocase subunit TatE [K03425]
* D8682_00955: transglycosylase [K03194]
* D8682_00960: conjugal transfer protein [K03197]
* D8682_00980: type IV secretion system protein [K03201]
* D8682_00985: type IV secretion system protein [K03203]
* D8682_00995: TrbI/VirB10 family protein [K03195]
* D8682_00965: ATPase [K03199; EC 7.4.2.8]
* virB11 (D8682_01000): P-type DNA transfer ATPase VirB11 [K03196; EC 7.4.2.8]
* D8682_00535: type VI secretion system tip protein VgrG [K11904]
* tssI (D8682_01770): type VI secretion system tip protein VgrG [K11904]
* tssI (D8682_02255): type VI secretion system tip protein VgrG [K11904]
* tssI (D8682_06345): type VI secretion system tip protein VgrG [K11904]
* D8682_08660: type VI secretion system tip protein VgrG [K11904]
* tssI (D8682_11805): type VI secretion system tip protein VgrG [K11904]
* tssI (D8682_16605): type VI secretion system tip protein VgrG [K11904]
* tssI (D8682_22400): type VI secretion system tip protein VgrG [K11904]
* D8682_06365: type VI secretion system tube protein Hcp [K11903]
* D8682_08675: Hcp family type VI secretion system effector [K11903]
* D8682_11800: Hcp family type VI secretion system effector [K11903]
* tssJ (D8682_00570): type VI secretion system lipoprotein TssJ [K11906]
* tssJ (D8682_08605): type VI secretion system lipoprotein TssJ [K11906]
* tssJ (D8682_11765): type VI secretion system lipoprotein TssJ [K11906]
* D8682_00565: hypothetical protein [K11891]
* D8682_06310: hypothetical protein [K11891]
* D8682_08635: type VI secretion protein VasK [K11891]
* tssM (D8682_11735): type VI secretion system membrane subunit TssM [K11891]
* D8682_00530: DotU family type IV/VI secretion system protein [K11892]
* D8682_06315: DotU family type IV/VI secretion system protein [K11892]
* D8682_11755: DotU family type IV/VI secretion system protein [K11892]
* tssH (D8682_06305): type VI secretion system ATPase TssH [K11907]
* tssH (D8682_08665): type VI secretion system ATPase TssH [K11907]
* tssH (D8682_11750): type VI secretion system ATPase TssH [K11907]

The pathway described above: Bacterial secretion system - Buttiauxella sp. 3AFRM03
KEGG pathway buf03070
Class: Environmental Information Processing > Membrane transport
